Organism: Saccharomyces cerevisiae

Inferred computationally, by protein orthology, from the curated human pathway; names of forms and residue numbers follow that pathway's proteins.

Steps, following the curated links (steps without a link are placed after those that make their inputs):

1. Frataxin binds iron
4 Fe2+ + FXN:ISD11:NFS1:ISCU => 2 Iron:FXN:NFS1:ISD11:ISCU
Takes place in: mitochondrial matrix
Catalysed by: FXN:ISD11:NFS1:ISCU, ferrous iron binding (active unit: YFH1(81-210))
Where:
  FXN:ISD11:NFS1:ISCU = complex of 2 YFH1(81-210), 2 PXLP-K258-NFS1-1, 2 ISU1, 2 ISD11
  PXLP-K258-NFS1-1: with N6-pyridoxal phosphate-L-lysine at 258
  2 Iron:FXN:NFS1:ISD11:ISCU = complex of 2 2 Iron:FXN, 2 PXLP-K258-NFS1-1, 2 ISU1, 2 ISD11
  2 Iron:FXN = complex of YFH1(81-210), 2 Fe2+
Evidence (PubMed): 20873749, 21776984, 18425540, 21298097, 12785837, 15509595, 20522547, 11823441
Next: step 2

2. FXN:NFS1:ISD11:ISCU assembles 2Fe-2S iron-sulfur cluster
4 Reduced Ferredoxin + 2 Iron:FXN:NFS1:ISD11:ISCU + 4 L-Cys => 4 Oxidized Ferredoxin + 4 L-Ala + FXN:NFS1:ISD11:ISCU:2Fe-2S Cluster
Takes place in: mitochondrial matrix
Catalysed by: 2 Iron:FXN:NFS1:ISD11:ISCU, cysteine desulfurase activity (active unit: PXLP-K258-NFS1-1) (EC 2.8.1.7)
Positive regulators: Reduced Ferredoxin
Where:
  Reduced Ferredoxin = any of FDX1 (red.), FDX2 (reduced)
  FDX1 (red.) = complex of (2Fe-2S)(1+), FDX1 (YAH1)
  (2Fe-2S)(1+) = di-mu-sulfido-diiron(1+)
  FDX2 (reduced) = complex of FDX2 (YAH1), (2Fe-2S)(1+)
  L-Cys = L-cysteine zwitterion
  Oxidized Ferredoxin = any of FDX1 (ox.), FDX2 (oxidized)
  FDX1 (ox.) = complex of (2Fe-2S)2+, FDX1 (YAH1)
  (2Fe-2S)2+ = di-mu-sulfido-diiron(2+)
  FDX2 (oxidized) = complex of (2Fe-2S)2+, FDX2 (YAH1)
  L-Ala = L-alanine zwitterion
  FXN:NFS1:ISD11:ISCU:2Fe-2S Cluster = complex of 2 2Fe-2S cluster, 2 YFH1(81-210), 2 PXLP-K258-NFS1-1, 2 ISU1, 2 ISD11
  2Fe-2S cluster = di-mu-sulfido-diiron(0)
Evidence (PubMed): 15952888, 21944046, 22101253, 22077971, 18339629, 12785837, 22306468, 16847322, 10639125, 12947415, 22511353, 28001042, 19454487, 20873749, 12970193, 17331979, 12886008, 18319250, 26016518, 26016389, 22352884
Follows, from another pathway: FDXR transfers electrons to FDX1,2 (FDX1L)

3. Formation of 4Fe-4S cluster on ISCA1:ISCA2
2 GLRX5:2Fe-2S + ISCA1:ISCA2 => ISCA1:ISCA2:4Fe-4S + 2 GLRX5 (GRX5)
Takes place in: mitochondrial matrix
Catalysed by: ISCA1:ISCA2, iron-sulfur transferase activity
Positive regulators: JAC1(30-235)
Where:
  GLRX5:2Fe-2S = complex of 2Fe-2S cluster, GLRX5 (GRX5)
  ISCA1:ISCA2 = complex of ISCA1 (ISA1), ISCA2 (ISA2)
  ISCA1:ISCA2:4Fe-4S = complex of 4Fe-4S cluster, ISCA1:ISCA2
  4Fe-4S cluster = tetra-mu3-sulfido-tetrairon
Evidence (PubMed): 27989128, 25347204, 21987576, 24733926, 22323289, 20668094

Participating genes (sub-pathways included) (10): ARH1, GRX5, ISA1, ISA2, ISD11, ISU1, JAC1, NFS1, YAH1, YFH1

Name of the pathway: Mitochondrial iron-sulfur cluster biogenesis
Reactome R-SCE-1362409; GO: iron-sulfur cluster assembly (GO:0016226)

Part of: Metabolism
Child pathways:
- Electron transport from NADPH to Ferredoxin

Evidence (PubMed): 22382365, 20873749, 23906713, 22609301, 19675643, 19021507, 20522547, 20060739